Pantothenate and CoA biosynthesis - Marinithermus hydrothermalis
KEGG pathway mhd00770
Organism: Marinithermus hydrothermalis (Prokaryotes > Bacteria > Deinococcota > Marinithermus)
Projected from a reference pathway through KEGG orthologs, so not all of it need apply to this organism.
Class: Metabolism > Metabolism of cofactors and vitamins

## Pantothenate biosynthesis, valine/L-aspartate => pantothenate (module M00119, complete in this genome)
1) L-Valine <=> 3-Methyl-2-oxobutanoic acid. L-Valine + 2-Oxoglutarate <=> 3-Methyl-2-oxobutanoic acid + L-Glutamate (R01214, EC 2.6.1.42). Catalysed by branched-chain amino acid aminotransferase: Marky_2055.
2) 3-Methyl-2-oxobutanoic acid => 2-Dehydropantoate. 5,10-Methylenetetrahydrofolate + 3-Methyl-2-oxobutanoic acid + H2O <=> Tetrahydrofolate + 2-Dehydropantoate (R01226, EC 2.1.2.11). Catalysed by 3-methyl-2-oxobutanoate hydroxymethyltransferase: Marky_0497.
3) 2-Dehydropantoate <=> (R)-Pantoate. (R)-Pantoate + NADP+ <=> 2-Dehydropantoate + NADPH + H+ (R02472, EC 1.1.1.169). Catalysed by 2-dehydropantoate 2-reductase: Marky_0498.
4) New starting compound: L-Aspartate => beta-Alanine. L-Aspartate <=> beta-Alanine + CO2 (R00489, EC 4.1.1.11). Catalysed by aspartate 1-decarboxylase: Marky_1339.
5) (R)-Pantoate + beta-Alanine => Pantothenate. ATP + (R)-Pantoate + beta-Alanine <=> AMP + Diphosphate + Pantothenate (R02473, EC 6.3.2.1). Catalysed by pantoate--beta-alanine ligase: Marky_0235.

## Coenzyme A biosynthesis, pantothenate => CoA (module M00120, complete in this genome)
1) Pantothenate => D-4'-Phosphopantothenate. ATP + Pantothenate <=> ADP + D-4'-Phosphopantothenate (R03018, EC 2.7.1.33). Catalysed by type III pantothenate kinase: Marky_1890.
2) D-4'-Phosphopantothenate => (R)-4'-Phosphopantothenoyl-L-cysteine. CTP + D-4'-Phosphopantothenate + L-Cysteine <=> CMP + Diphosphate + (R)-4'-Phosphopantothenoyl-L-cysteine (R04231, EC 6.3.2.5). Catalysed by phosphopantothenoylcysteine decarboxylase / phosphopantothenate---cysteine ligase: Marky_1622.
3) (R)-4'-Phosphopantothenoyl-L-cysteine => Pantetheine 4'-phosphate. (R)-4'-Phosphopantothenoyl-L-cysteine <=> Pantetheine 4'-phosphate + CO2 (R03269, EC 4.1.1.36). Catalysed by phosphopantothenoylcysteine decarboxylase / phosphopantothenate---cysteine ligase: Marky_1622.
4) Pantetheine 4'-phosphate <=> Dephospho-CoA. ATP + Pantetheine 4'-phosphate <=> Diphosphate + Dephospho-CoA (R03035, EC 2.7.7.3). Catalysed by pantetheine-phosphate adenylyltransferase: Marky_1342.
5) Dephospho-CoA => CoA. ATP + Dephospho-CoA <=> ADP + CoA (R00130, EC 2.7.1.24). Catalysed by dephospho-CoA kinase: Marky_1186.

## Further reactions
CoA + Apo-[acyl-carrier protein] => Acyl-carrier protein + Adenosine 3',5'-bisphosphate. CoA + Apo-[acyl-carrier protein] <=> Adenosine 3',5'-bisphosphate + Acyl-carrier protein (R01625, EC 2.7.8.7). Catalysed by holo-[acyl-carrier protein] synthase: Marky_1667.
Pyruvate => (S)-2-Acetolactate. (S)-2-Acetolactate + CO2 <=> 2 Pyruvate (R00226, EC 2.2.1.6). Catalysed by acetolactate synthase I/II/III large subunit: Marky_0956; acetolactate synthase I/III small subunit: Marky_0957.
(S)-2-Acetolactate => (R)-2,3-Dihydroxy-3-methylbutanoate. (R)-2,3-Dihydroxy-3-methylbutanoate + NADP+ <=> (S)-2-Acetolactate + NADPH + H+ (R04439, EC 1.1.1.86). Catalysed by ketol-acid reductoisomerase: Marky_0958.
(R)-2,3-Dihydroxy-3-methylbutanoate => 3-Methyl-2-oxobutanoic acid. (R)-2,3-Dihydroxy-3-methylbutanoate <=> 3-Methyl-2-oxobutanoic acid + H2O (R04441, EC 4.2.1.9). Catalysed by dihydroxy-acid dehydratase: Marky_0950.
Pantetheine => Pantetheine 4'-phosphate. ATP + Pantetheine <=> ADP + Pantetheine 4'-phosphate (R02971, EC 2.7.1.33). Catalysed by type III pantothenate kinase: Marky_1890.
N-((R)-Pantothenoyl)-L-cysteine => (R)-4'-Phosphopantothenoyl-L-cysteine. ATP + N-((R)-Pantothenoyl)-L-cysteine <=> ADP + (R)-4'-Phosphopantothenoyl-L-cysteine (R04391, EC 2.7.1.33). Catalysed by type III pantothenate kinase: Marky_1890.

## Modules complete in this genome
Valine/isoleucine biosynthesis, pyruvate => valine / 2-oxobutanoate => isoleucine (M00019)
Pantothenate biosynthesis, valine/L-aspartate => pantothenate (M00119)
Coenzyme A biosynthesis, pantothenate => CoA (M00120)
